Heme O biosynthesis in Shewanella polaris

Class: Porphyrin-containing compound metabolism. Proteins placed by automatic annotation (unreviewed entries).

Sub-pathway: heme O from protoheme
Step 1 of 1: heme o synthase (EC 2.5.1.141). Genes: cyoE (FH971_00975, A0A4Y5YA24), cyoE (FH971_01160, A0A4Y5YA86)
  heme b + (2E,6E)-farnesyl diphosphate + H2O = Fe(II)-heme o + diphosphate [RHEA:28070]
